Organism: Streptococcus equinus ATCC 700338. Proteins placed by automatic annotation (unreviewed entries).

Sub-pathway: S-methyl-5-thio-alpha-D-ribose 1-phosphate from S-methyl-5'-thioadenosine (hydrolase route)
Step 1 of 2: adenosylhomocysteine nucleosidase (EC 3.2.2.9). Genes: mtnN (HMPREF9319_1525, E0PFA2)
  5'-deoxyadenosine + H2O = 5-deoxy-D-ribose + adenine [RHEA:29859]

Pathway: L-methionine biosynthesis via salvage pathway (amino-acid biosynthesis) in Streptococcus equinus ATCC 700338.
